Organism: Rattus norvegicus (translated from human by orthology)
Evidence: text mining, prediction, high-throughput screens or automatic expansion of pathway diagrams; not curated as such by hand

Text-mined or predicted regulation:
1. A0A8I5ZMQ8 regulates transcription of [this gene product] [PAZAR, DoRothEA confidence D; PMID 21795385]

Target: Pramel36l1
Identifier: A0A8I5ZX05